AGORA2 Tatumella ptyseos ATCC 33301: Transport, periplasmatic (part 2 of 2)
Organism: Tatumella ptyseos ATCC 33301
305 reactions.

- Glycyl-L-tyrosine [extracellular space] <-> Glycyl-L-tyrosine [periplasm]. Glycyl-L-tyrosine diffusion extracellular to periplasm, no gene assigned.
- ATP [cytosol] + Glycyl-L-tyrosine [periplasm] + H2O [cytosol] -> ADP [cytosol] + Glycyl-L-tyrosine [cytosol] + H+ [cytosol] + phosphate [cytosol]. Glycyl-L-tyrosine transport via ABC system, periplasmatic, no gene assigned.
- Glycine [extracellular space] <-> Glycine [periplasm]. Glycine diffusion extracellular to periplasm, no gene assigned.
- Glycine [periplasm] + H+ [periplasm] <-> Glycine [cytosol] + H+ [cytosol]. Glycine Reversible Transport via Proton Symport, periplasmatic, no gene assigned.
- Guanosine [extracellular space] <-> Guanosine [periplasm]. Guanosine diffusion extracellular to periplasm, no gene assigned.
- Guanosine [periplasm] + H+ [periplasm] <-> Guanosine [cytosol] + H+ [cytosol]. Guanosine Transport in via Proton Symport Reversible, periplasmatic, no gene assigned.
- Guanine [extracellular space] <-> Guanine [periplasm]. Guanine diffusion extracellular to periplasm, no gene assigned.
- Guanine [periplasm] + H+ [periplasm] -> Guanine [cytosol] + H+ [cytosol]. guanine transport in via proton symport, periplasmatic, no gene assigned.
- H2O [extracellular space] <-> H2O [periplasm]. Water diffusion extracellular to periplasm, no gene assigned.
- H2O [periplasm] <-> H2O [cytosol]. H2O Transport via Diffusion, periplasmatic, no gene assigned.
- ATP [cytosol] + H2O [cytosol] + Hg2+ [cytosol] -> ADP [cytosol] + H+ [cytosol] + Hg2+ [periplasm] + phosphate [cytosol]. Mercury (Hg+2) ABC transporter, periplasmatic, no gene assigned.
- Hg2+ [extracellular space] <-> Hg2+ [periplasm]. Hg2+ diffusion extracellular to periplasm, no gene assigned.
- L-histidine [extracellular space] <-> L-histidine [periplasm]. L-histidine diffusion extracellular to periplasm, no gene assigned.
- ATP [cytosol] + H2O [cytosol] + L-histidine [periplasm] -> ADP [cytosol] + H+ [cytosol] + L-histidine [cytosol] + phosphate [cytosol]. L-histidine transport via ABC system, periplasmatic (EC 3.6.3.21), no gene assigned.
- Hypoxanthine [extracellular space] <-> Hypoxanthine [periplasm]. Hypoxanthine diffusion extracellular to periplasm, no gene assigned.
- Hypoxanthine [periplasm] -> Hypoxanthine [cytosol]. Hypoxanthine transport irreversible, periplasmatic, no gene assigned.
- H+ [extracellular space] <-> H+ [periplasm]. proton diffusion extracellular to periplasm, no gene assigned.
- L-Idonate [extracellular space] <-> L-Idonate [periplasm]. L-Idonate diffusion extracellular to periplasm, no gene assigned.
- H+ [periplasm] + L-Idonate [periplasm] <-> H+ [cytosol] + L-Idonate [cytosol]. L-idonate transport via proton symport, reversible, periplasmatic (EC 3.6.3), no gene assigned.
- L-isoleucine [extracellular space] <-> L-isoleucine [periplasm]. L-isoleucine diffusion extracellular to periplasm, no gene assigned.
- H+ [periplasm] + L-isoleucine [periplasm] <-> H+ [cytosol] + L-isoleucine [cytosol]. L-isoleucine reversible transport via proton symport, periplasmatic, no gene assigned.
- Inosine [extracellular space] <-> Inosine [periplasm]. Inosine diffusion extracellular to periplasm, no gene assigned.
- H+ [periplasm] + Inosine [periplasm] <-> H+ [cytosol] + Inosine [cytosol]. Inosine Transport in via Proton Symport, Reversible, periplasmatic, no gene assigned.
- potassium [extracellular space] <-> potassium [periplasm]. potassium diffusion extracellular to periplasm, no gene assigned.
- potassium [periplasm] <-> potassium [cytosol]. potassium transport via uniport reversible (facilitated diffusion), periplasmatic, no gene assigned.
- H+ [periplasm] + potassium [cytosol] -> H+ [cytosol] + potassium [periplasm]. potassium proton antiporter irreversible, periplasmatic, no gene assigned.
- D-lactate [extracellular space] <-> D-lactate [periplasm]. D-lactate diffusion extracellular to periplasm, no gene assigned.
- H+ [periplasm] + D-lactate [periplasm] <-> H+ [cytosol] + D-lactate [cytosol]. D-Lactate Transport via Proton Symport, periplasmatic, no gene assigned.
- H+ [cytosol] + D-lactate [periplasm] + L-malate [cytosol] + Sodium [periplasm] <-> H+ [periplasm] + D-lactate [cytosol] + L-malate [periplasm] + Sodium [cytosol]. Na+ lactate / malate H+ antiporter, periplasmatic, no gene assigned.
- 2 H+ [periplasm] + L-lactate [cytosol] + L-malate [periplasm] + Sodium [cytosol] <-> 2 H+ [cytosol] + L-lactate [periplasm] + L-malate [cytosol] + Sodium [periplasm]. malate-H+/na1[c]-lactate antiporter, periplasmatic, no gene assigned.
- L-lactate [extracellular space] <-> L-lactate [periplasm]. L-lactate diffusion extracellular to periplasm, no gene assigned.
- L-malate [periplasm] + Sodium [periplasm] <-> L-malate [cytosol] + Sodium [cytosol]. na1[c]/malate symporter, periplasmatic, no gene assigned.
- L-malate [extracellular space] <-> L-malate [periplasm]. (S)-malate(2-) diffusion extracellular to periplasm, no gene assigned.
- H+ [periplasm] + L-malate [periplasm] -> H+ [cytosol] + L-malate [cytosol]. L malate transport in via proton symport, periplasmatic, no gene assigned.
- L-leucine [extracellular space] <-> L-leucine [periplasm]. L-leucine diffusion extracellular to periplasm, no gene assigned.
- H+ [periplasm] + L-leucine [periplasm] <-> H+ [cytosol] + L-leucine [cytosol]. L-leucine reversible transport via proton symport, periplasmatic, no gene assigned.
- L-lysine [extracellular space] <-> L-lysine [periplasm]. L-lysine diffusion extracellular to periplasm, no gene assigned.
- ATP [cytosol] + H2O [cytosol] + L-lysine [periplasm] -> ADP [cytosol] + H+ [cytosol] + L-lysine [cytosol] + phosphate [cytosol]. L-lysine transport via ABC system, periplasmatic (EC 3.6.3.21), no gene assigned.
- H+ [periplasm] + L-lysine [periplasm] <-> H+ [cytosol] + L-lysine [cytosol]. L-lysine reversible transport via proton symport, periplasmatic, no gene assigned.
- H+ [periplasm] + L-lysine [cytosol] -> H+ [cytosol] + L-lysine [periplasm]. L-lysine transport out via proton antiport (cytoplasm to extracellular), periplasmatic, no gene assigned.
- Maltohexaose [extracellular space] <-> Maltohexaose [periplasm]. Maltohexaose diffusion extracellular to periplasm, no gene assigned.
- ATP [cytosol] + H2O [cytosol] + Maltohexaose [periplasm] -> ADP [cytosol] + H+ [cytosol] + Maltohexaose [cytosol] + phosphate [cytosol]. maltohexaose transport via ABC system, periplasmatic, no gene assigned.
- maltotriose [extracellular space] <-> maltotriose [periplasm]. maltotriose diffusion extracellular to periplasm, no gene assigned.
- ATP [cytosol] + H2O [cytosol] + maltotriose [periplasm] -> ADP [cytosol] + H+ [cytosol] + maltotriose [cytosol] + phosphate [cytosol]. Maltotriose transport via ABC system, periplasmatic (EC 3.6.3), no gene assigned.
- Maltose [extracellular space] <-> Maltose [periplasm]. Maltose diffusion extracellular to periplasm, no gene assigned.
- ATP [cytosol] + H2O [cytosol] + Maltose [periplasm] -> ADP [cytosol] + H+ [cytosol] + Maltose [cytosol] + phosphate [cytosol]. maltose transport via ABC system, periplasmatic (EC 3.6.3.19), no gene assigned.
- Maltose [periplasm] + Phosphoenolpyruvate [cytosol] -> Maltose 6-phosphate [cytosol] + Pyruvate [cytosol]. maltose transport via PEP:Pyr PTS, periplasmatic, no gene assigned.
- D-Mannose [extracellular space] <-> D-Mannose [periplasm]. D-Mannose diffusion extracellular to periplasm, no gene assigned.
- ATP [cytosol] + H2O [cytosol] + D-Mannose [periplasm] -> ADP [cytosol] + H+ [cytosol] + D-Mannose [cytosol] + phosphate [cytosol]. mannose transport via ABC transporter, periplasmatic, no gene assigned.
- D-Mannose [periplasm] + Phosphoenolpyruvate [cytosol] -> D-Mannose 6-phosphate [cytosol] + Pyruvate [cytosol]. D-mannose transport via PEP:Pyr PTS, periplasmatic, no gene assigned.
- L-methionyl-L-alanine [extracellular space] <-> L-methionyl-L-alanine [periplasm]. L-methionyl-L-alanine diffusion extracellular to periplasm, no gene assigned.
- ATP [cytosol] + H2O [cytosol] + L-methionyl-L-alanine [periplasm] -> ADP [cytosol] + H+ [cytosol] + L-methionyl-L-alanine [cytosol] + phosphate [cytosol]. L-methionyl-L-alanine transport via ABC system, periplasmatic, no gene assigned.
- L-methionine-R-sulfoxide [extracellular space] <-> L-methionine-R-sulfoxide [periplasm]. L-methionine-R-sulfoxide diffusion extracellular to periplasm, no gene assigned.
- ATP [cytosol] + H2O [cytosol] + L-methionine-R-sulfoxide [periplasm] -> ADP [cytosol] + H+ [cytosol] + L-methionine-R-sulfoxide [cytosol] + phosphate [cytosol]. L-methionine R-oxide transport via ABC system, periplasmatic, no gene assigned.
- L-Methionine Sulfoxide [extracellular space] <-> L-Methionine Sulfoxide [periplasm]. L-Methionine Sulfoxide diffusion extracellular to periplasm, no gene assigned.
- ATP [cytosol] + H2O [cytosol] + L-Methionine Sulfoxide [periplasm] -> ADP [cytosol] + H+ [cytosol] + L-Methionine Sulfoxide [cytosol] + phosphate [cytosol]. L-methionine S-oxide transport via ABC system, periplasmatic, no gene assigned.
- D-Methionine [extracellular space] <-> D-Methionine [periplasm]. D-Methionine diffusion extracellular to periplasm, no gene assigned.
- ATP [cytosol] + H2O [cytosol] + D-Methionine [periplasm] -> ADP [cytosol] + H+ [cytosol] + D-Methionine [cytosol] + phosphate [cytosol]. D-methionine transport via ABC system, periplasmatic, no gene assigned.
- L-methionine [extracellular space] <-> L-methionine [periplasm]. L-methionine diffusion extracellular to periplasm, no gene assigned.
- ATP [cytosol] + H2O [cytosol] + L-methionine [periplasm] -> ADP [cytosol] + H+ [cytosol] + L-methionine [cytosol] + phosphate [cytosol]. L-methionine transport via ABC system, periplasmatic, no gene assigned.
- magnesium [extracellular space] <-> magnesium [periplasm]. magnesium diffusion extracellular to periplasm, no gene assigned.
- ATP [cytosol] + H2O [cytosol] + magnesium [periplasm] -> ADP [cytosol] + H+ [cytosol] + magnesium [cytosol] + phosphate [cytosol]. magnesium transport via ABC system, periplasmatic, no gene assigned.
- magnesium [cytosol] <-> magnesium [periplasm]. magnesium transport in/out via permease (no H+), periplasmatic, no gene assigned.
- Mn2+ [extracellular space] <-> Mn2+ [periplasm]. Mn2+ diffusion extracellular to periplasm, no gene assigned.
- H+ [periplasm] + Mn2+ [periplasm] -> H+ [cytosol] + Mn2+ [cytosol]. manganese transport in via proton symport, periplasmatic, no gene assigned.
- D-Mannitol [extracellular space] <-> D-Mannitol [periplasm]. D-Mannitol diffusion extracellular to periplasm, no gene assigned.
- D-Mannitol [periplasm] + Phosphoenolpyruvate [cytosol] -> D-Mannitol 1-phosphate [cytosol] + Pyruvate [cytosol]. mannitol transport via PEP:Pyr PTS, periplasmatic, no gene assigned.
- Menaquinone 7 [extracellular space] <-> Menaquinone 7 [periplasm]. Menaquinone 7 diffusion extracellular to periplasm, no gene assigned.
- Menaquinone 7 [periplasm] -> Menaquinone 7 [cytosol]. Menaquinone secretion (menaquinone 7), periplasmatic, no gene assigned.
- Sodium [extracellular space] <-> Sodium [periplasm]. Sodium diffusion extracellular to periplasm, no gene assigned.
- H+ [periplasm] + Sodium [cytosol] -> H+ [cytosol] + Sodium [periplasm]. sodium transport out via proton antiport, periplasmatic, no gene assigned.
- Ammonium [periplasm] <-> Ammonium [cytosol]. Transport of Ammonium ion, periplasmatic, no gene assigned.
- Ammonium [extracellular space] <-> Ammonium [periplasm]. Ammonium diffusion extracellular to periplasm, no gene assigned.
- NMN [extracellular space] <-> NMN [periplasm]. NMN diffusion extracellular to periplasm, no gene assigned.
- NMN [periplasm] -> NMN [cytosol]. NMN permease, periplasmatic, no gene assigned.
- Nitrite [extracellular space] <-> Nitrite [periplasm]. Nitrite diffusion extracellular to periplasm, no gene assigned.
- H+ [periplasm] + Nitrite [periplasm] <-> H+ [cytosol] + Nitrite [cytosol]. nitrite transport in via proton symport, reversible, periplasmatic, no gene assigned.
- Nitrate [extracellular space] <-> Nitrate [periplasm]. Nitrate diffusion extracellular to periplasm, no gene assigned.
- H+ [periplasm] + Nitrate [periplasm] -> H+ [cytosol] + Nitrate [cytosol]. nitrate transport in via proton symport, periplasmatic, no gene assigned.
- O2 [extracellular space] <-> O2 [periplasm]. O2 diffusion extracellular to periplasm, no gene assigned.
- O2 [periplasm] <-> O2 [cytosol]. O2 Transport (Diffusion), periplasmatic, no gene assigned.
- Lead [extracellular space] <-> Lead [periplasm]. Lead diffusion extracellular to periplasm, no gene assigned.
- ATP [cytosol] + H2O [cytosol] + Lead [cytosol] -> ADP [cytosol] + H+ [cytosol] + Lead [periplasm] + phosphate [cytosol]. Lead (Pb+2) ABC transporter, periplasmatic, no gene assigned.
- L-phenylalanine [extracellular space] <-> L-phenylalanine [periplasm]. L-phenylalanine diffusion extracellular to periplasm, no gene assigned.
- H+ [periplasm] + L-phenylalanine [periplasm] <-> H+ [cytosol] + L-phenylalanine [cytosol]. L-phenylalanine reversible transport via proton symport, periplasmatic, no gene assigned.
- ATP [cytosol] + H2O [cytosol] + phosphate [periplasm] -> ADP [cytosol] + H+ [cytosol] + 2 phosphate [cytosol]. phosphate transport via ABC system, periplasmatic, no gene assigned.
- H+ [periplasm] + phosphate [periplasm] -> H+ [cytosol] + phosphate [cytosol]. PIt6b irreversible, periplasmatic, no gene assigned.
- 3 Sodium [periplasm] + phosphate [periplasm] -> 3 Sodium [cytosol] + phosphate [cytosol]. PIt7ir, periplasmatic, no gene assigned.
- phosphate [extracellular space] <-> phosphate [periplasm]. hydrogenphosphate diffusion extracellular to periplasm, no gene assigned.
- (R)-Pantothenate [extracellular space] <-> (R)-Pantothenate [periplasm]. (R)-Pantothenate diffusion extracellular to periplasm, no gene assigned.
- Sodium [periplasm] + (R)-Pantothenate [periplasm] -> Sodium [cytosol] + (R)-Pantothenate [cytosol]. Pantothenate sodium symporter, periplasmatic, no gene assigned.
- H+ [cytosol] + Diphosphate [cytosol] -> H+ [periplasm] + Diphosphate [periplasm]. Diphosphate export via proton symport, periplasmatic, no gene assigned.
- Diphosphate [extracellular space] <-> Diphosphate [periplasm]. Diphosphate diffusion extracellular to periplasm, no gene assigned.
- L-proline [extracellular space] <-> L-proline [periplasm]. L-proline diffusion extracellular to periplasm, no gene assigned.
- L-proline [periplasm] <-> L-proline [cytosol]. Transport of Proline via Pat4, periplasmatic, no gene assigned.
- ATP [cytosol] + H2O [cytosol] + L-proline [periplasm] -> ADP [cytosol] + H+ [cytosol] + phosphate [cytosol] + L-proline [cytosol]. L-proline transport via ABC system, periplasmatic, no gene assigned.
- H+ [periplasm] + L-proline [periplasm] -> H+ [cytosol] + L-proline [cytosol]. L proline transport in via proton symport, periplasmatic, no gene assigned.
- Sodium [periplasm] + L-proline [periplasm] -> Sodium [cytosol] + L-proline [cytosol]. Na+/Proline-L Symporter, periplasmatic, no gene assigned.
- Putrescine [extracellular space] <-> Putrescine [periplasm]. Putrescine diffusion extracellular to periplasm, no gene assigned.
- ATP [cytosol] + H2O [cytosol] + Putrescine [periplasm] -> ADP [cytosol] + H+ [cytosol] + phosphate [cytosol] + Putrescine [cytosol]. Putrescine-ABC transport, periplasmatic (EC 3.6.3.31), no gene assigned.
- Pyridoxamine [extracellular space] <-> Pyridoxamine [periplasm]. Pyridoxamine diffusion extracellular to periplasm, no gene assigned.
- ATP [cytosol] + H2O [cytosol] + Pyridoxamine [periplasm] -> ADP [cytosol] + H+ [cytosol] + phosphate [cytosol] + Pyridoxamine [cytosol]. Pyridoxamine transport via ECF transporter, periplasmatic, no gene assigned.
- Pyridoxine [extracellular space] <-> Pyridoxine [periplasm]. Pyridoxine diffusion extracellular to periplasm, no gene assigned.
- ATP [cytosol] + H2O [cytosol] + Pyridoxine [periplasm] -> ADP [cytosol] + H+ [cytosol] + phosphate [cytosol] + Pyridoxine [cytosol]. Pyridoxine transport via ECF transporter, periplasmatic, no gene assigned.
- Pyridoxal [extracellular space] <-> Pyridoxal [periplasm]. Pyridoxal diffusion extracellular to periplasm, no gene assigned.
- ATP [cytosol] + H2O [cytosol] + Pyridoxal [periplasm] -> ADP [cytosol] + H+ [cytosol] + phosphate [cytosol] + Pyridoxal [cytosol]. Pyridoxal transport via ECF transporter, periplasmatic, no gene assigned.
- D-ribose [extracellular space] <-> D-ribose [periplasm]. D-ribose diffusion extracellular to periplasm, no gene assigned.
- ATP [cytosol] + H2O [cytosol] + D-ribose [periplasm] -> ADP [cytosol] + H+ [cytosol] + phosphate [cytosol] + D-ribose [cytosol]. D-ribose transport via ABC system, periplasmatic (EC 3.6.3.17), no gene assigned.
- ATP [cytosol] + H2O [cytosol] + D-ribose [cytosol] -> ADP [cytosol] + H+ [cytosol] + phosphate [cytosol] + D-ribose [periplasm]. D-ribose transport out via ABC system, periplasmatic, no gene assigned.
- Salicin [extracellular space] <-> Salicin [periplasm]. Salicin diffusion extracellular to periplasm, no gene assigned.
- Phosphoenolpyruvate [cytosol] + Salicin [periplasm] -> Pyruvate [cytosol] + Salicin 6-phosphate [cytosol]. salicin transport via PEP:Pyr PTS, periplasmatic, no gene assigned.
- D-glucitol [extracellular space] <-> D-glucitol [periplasm]. D-glucitol diffusion extracellular to periplasm, no gene assigned.
- Phosphoenolpyruvate [cytosol] + D-glucitol [periplasm] -> Pyruvate [cytosol] + D-Sorbitol 6-phosphate [cytosol]. D sorbitol transport via PEPPyr PTS, periplasmatic, no gene assigned.
- D-serine [extracellular space] <-> D-serine [periplasm]. D-serine diffusion extracellular to periplasm, no gene assigned.
- H+ [periplasm] + D-serine [periplasm] <-> H+ [cytosol] + D-serine [cytosol]. d_Serine transport via proton symport, periplasmatic, no gene assigned.
- L-serine [extracellular space] <-> L-serine [periplasm]. L-serine diffusion extracellular to periplasm, no gene assigned.
- H+ [periplasm] + L-serine [periplasm] <-> H+ [cytosol] + L-serine [cytosol]. L-serine reversible transport via proton symport, periplasmatic, no gene assigned.
- sulfate [extracellular space] <-> sulfate [periplasm]. sulfate diffusion extracellular to periplasm, no gene assigned.
- H+ [periplasm] + sulfate [periplasm] <-> H+ [cytosol] + sulfate [cytosol]. sulfate transport in via proton symport, periplasmatic, no gene assigned.
- ATP [cytosol] + H2O [cytosol] + sulfate [periplasm] -> ADP [cytosol] + H+ [cytosol] + phosphate [cytosol] + sulfate [cytosol]. sulfate transport via ABC system, periplasmatic (EC 3.6.3.25), no gene assigned.
- Spermidine [extracellular space] <-> Spermidine [periplasm]. Spermidine diffusion extracellular to periplasm, no gene assigned.
- ATP [cytosol] + H2O [cytosol] + Spermidine [periplasm] -> ADP [cytosol] + H+ [cytosol] + phosphate [cytosol] + Spermidine [cytosol]. spermidine transport via ABC system, periplasmatic (EC 3.6.3.31), no gene assigned.
- H+ [cytosol] + Serotonin [cytosol] -> H+ [periplasm] + Serotonin [periplasm]. Dopamine transport out via proton symport, periplasmatic, no gene assigned.
- Serotonin [extracellular space] <-> Serotonin [periplasm]. serotonin(1+) diffusion extracellular to periplasm, no gene assigned.
- Succinate [extracellular space] <-> Succinate [periplasm]. Succinate diffusion extracellular to periplasm, no gene assigned.
- H+ [periplasm] + Succinate [periplasm] <-> H+ [cytosol] + Succinate [cytosol]. succinate transport via proton symport, periplasmatic, no gene assigned.
- Sucrose [extracellular space] <-> Sucrose [periplasm]. Sucrose diffusion extracellular to periplasm, no gene assigned.
- Phosphoenolpyruvate [cytosol] + Sucrose [periplasm] -> Pyruvate [cytosol] + Sucrose 6-phosphate [cytosol]. sucrose transport via PEP:Pyr PTS, periplasmatic, no gene assigned.
- Thiamin [extracellular space] <-> Thiamin [periplasm]. Thiamin diffusion extracellular to periplasm, no gene assigned.
- ATP [cytosol] + H2O [cytosol] + Thiamin [periplasm] -> ADP [cytosol] + H+ [cytosol] + phosphate [cytosol] + Thiamin [cytosol]. thiamine transport via ABC system, periplasmatic, no gene assigned.
- H+ [cytosol] + Thiamin [periplasm] <-> H+ [periplasm] + Thiamin [cytosol]. Thiamine Transport in via Proton Antiport, periplasmatic, no gene assigned.
- Thymidine [extracellular space] <-> Thymidine [periplasm]. Thymidine diffusion extracellular to periplasm, no gene assigned.
- H+ [periplasm] + Thymidine [periplasm] <-> H+ [cytosol] + Thymidine [cytosol]. Thymidine Transport in via Proton Symport Reversible, periplasmatic, no gene assigned.
- Trehalose [extracellular space] <-> Trehalose [periplasm]. Trehalose diffusion extracellular to periplasm, no gene assigned.
- Phosphoenolpyruvate [cytosol] + Trehalose [periplasm] -> Pyruvate [cytosol] + alpha,alpha-Trehalose 6-phosphate [cytosol]. trehalose transport via PEP:Pyr PTS, periplasmatic (EC 2.7.1.69), no gene assigned.
- L-tryptophan [extracellular space] <-> L-tryptophan [periplasm]. L-tryptophan diffusion extracellular to periplasm, no gene assigned.
- H+ [periplasm] + L-tryptophan [periplasm] <-> H+ [cytosol] + L-tryptophan [cytosol]. L-tryptophan reversible transport via proton symport, periplasmatic, no gene assigned.
- H+ [cytosol] + Tryptamine [cytosol] -> H+ [periplasm] + Tryptamine [periplasm]. Tryptamine transport out via proton symport, periplasmatic, no gene assigned.
- Tryptamine [extracellular space] <-> Tryptamine [periplasm]. Tryptamine diffusion extracellular to periplasm, no gene assigned.
- thiosulfate(2-) [extracellular space] <-> thiosulfate(2-) [periplasm]. thiosulfate(2-) diffusion extracellular to periplasm, no gene assigned.
- ATP [cytosol] + H2O [cytosol] + thiosulfate(2-) [periplasm] -> ADP [cytosol] + H+ [cytosol] + phosphate [cytosol] + thiosulfate(2-) [cytosol]. thiosulfate transport via ABC system, periplasmatic (EC 3.6.3.25), no gene assigned.
- L-tyrosine [extracellular space] <-> L-tyrosine [periplasm]. L-tyrosine diffusion extracellular to periplasm, no gene assigned.
- H+ [periplasm] + L-tyrosine [periplasm] <-> H+ [cytosol] + L-tyrosine [cytosol]. L-tyrosine reversible transport via proton symport, periplasmatic, no gene assigned.
- uracil [extracellular space] <-> uracil [periplasm]. uracil diffusion extracellular to periplasm, no gene assigned.
- H+ [periplasm] + uracil [periplasm] -> H+ [cytosol] + uracil [cytosol]. uracil transport in via proton symport, periplasmatic, no gene assigned.
- Uridine [extracellular space] <-> Uridine [periplasm]. Uridine diffusion extracellular to periplasm, no gene assigned.
- H+ [periplasm] + Uridine [periplasm] <-> H+ [cytosol] + Uridine [cytosol]. Uridine Transport in via Proton Symport Reversible, periplasmatic, no gene assigned.
- L-valine [extracellular space] <-> L-valine [periplasm]. L-valine diffusion extracellular to periplasm, no gene assigned.
- H+ [periplasm] + L-valine [periplasm] <-> H+ [cytosol] + L-valine [cytosol]. L-valine reversible transport via proton symport, periplasmatic, no gene assigned.
- Xanthine [extracellular space] <-> Xanthine [periplasm]. Xanthine diffusion extracellular to periplasm, no gene assigned.
- H+ [periplasm] + Xanthine [periplasm] -> H+ [cytosol] + Xanthine [cytosol]. xanthine transport in via proton symport, periplasmatic, no gene assigned.
- aldehydo-D-xylose [extracellular space] <-> aldehydo-D-xylose [periplasm]. aldehydo-D-xylose diffusion extracellular to periplasm, no gene assigned.
- aldehydo-D-xylose [periplasm] <-> aldehydo-D-xylose [cytosol]. D-Xylose Reversible Transport, periplasmatic, no gene assigned.
- Zinc [extracellular space] <-> Zinc [periplasm]. Zinc diffusion extracellular to periplasm, no gene assigned.
- ATP [cytosol] + H2O [cytosol] + Zinc [periplasm] -> ADP [cytosol] + H+ [cytosol] + phosphate [cytosol] + Zinc [cytosol]. zinc transport via ABC system, periplasmatic (EC 3.6.3.5), no gene assigned.